AGORA2 Paeniclostridium sordellii R32462: Peptide metabolism
Organism: Paeniclostridium sordellii R32462
18 reactions and 7 genes.
Reactions are grouped by the subsystem they have in other AGORA2 strains.

- L-alanyl-L-aspartate + H2O ⇌ L-alanine + L-aspartate in the cytoplasm. Hydrolysis of L-alanyl-L-aspartate (EC 3.4.11.23), encoded by Paeniclostridium_sordellii_R32462__.RAST.CDS.42 or Paeniclostridium_sordellii_R32462__.RAST.CDS.1465 or Paeniclostridium_sordellii_R32462__.RAST.CDS.1998 or Paeniclostridium_sordellii_R32462__.RAST.CDS.2435 or Paeniclostridium_sordellii_R32462__.RAST.CDS.585 or Paeniclostridium_sordellii_R32462__.RAST.CDS.2911 or Paeniclostridium_sordellii_R32462__.RAST.CDS.875. MetaNetX MNXR63966.
- L-alanyl-L-glutamine + H2O ⇌ L-alanine + L-glutamine in the cytoplasm. Hydrolysis of L-alanyl-L-glutamine (EC 3.4.11.23), encoded by Paeniclostridium_sordellii_R32462__.RAST.CDS.42 or Paeniclostridium_sordellii_R32462__.RAST.CDS.1465 or Paeniclostridium_sordellii_R32462__.RAST.CDS.2435 or Paeniclostridium_sordellii_R32462__.RAST.CDS.585 or Paeniclostridium_sordellii_R32462__.RAST.CDS.1998 or Paeniclostridium_sordellii_R32462__.RAST.CDS.2911 or Paeniclostridium_sordellii_R32462__.RAST.CDS.875. MetaNetX MNXR63967.
- L-alanyl-L-glutamate + H2O ⇌ L-alanine + L-glutamate in the cytoplasm. Hydrolysis of L-alanyl-L-glutamate (EC 3.4.11.23), encoded by Paeniclostridium_sordellii_R32462__.RAST.CDS.1465 or Paeniclostridium_sordellii_R32462__.RAST.CDS.42 or Paeniclostridium_sordellii_R32462__.RAST.CDS.585 or Paeniclostridium_sordellii_R32462__.RAST.CDS.2435 or Paeniclostridium_sordellii_R32462__.RAST.CDS.1998 or Paeniclostridium_sordellii_R32462__.RAST.CDS.2911 or Paeniclostridium_sordellii_R32462__.RAST.CDS.875. MetaNetX MNXR46338.
- L-alanylglycine + H2O ⇌ L-alanine + Glycine in the cytoplasm. Hydrolysis of L-alanylglycine (EC 3.4.11.23), encoded by Paeniclostridium_sordellii_R32462__.RAST.CDS.42 or Paeniclostridium_sordellii_R32462__.RAST.CDS.1465 or Paeniclostridium_sordellii_R32462__.RAST.CDS.585 or Paeniclostridium_sordellii_R32462__.RAST.CDS.2435 or Paeniclostridium_sordellii_R32462__.RAST.CDS.1998 or Paeniclostridium_sordellii_R32462__.RAST.CDS.2911 or Paeniclostridium_sordellii_R32462__.RAST.CDS.875. MetaNetX MNXR63968.
- L-alanyl-L-histidine + H2O ⇌ L-alanine + L-histidine in the cytoplasm. Hydrolysis of L-alanyl-L-histidine (EC 3.4.11.23), encoded by Paeniclostridium_sordellii_R32462__.RAST.CDS.42 or Paeniclostridium_sordellii_R32462__.RAST.CDS.1465 or Paeniclostridium_sordellii_R32462__.RAST.CDS.585 or Paeniclostridium_sordellii_R32462__.RAST.CDS.2435 or Paeniclostridium_sordellii_R32462__.RAST.CDS.1998 or Paeniclostridium_sordellii_R32462__.RAST.CDS.2911 or Paeniclostridium_sordellii_R32462__.RAST.CDS.875. MetaNetX MNXR63969.
- L-alanyl-L-leucine + H2O ⇌ L-alanine + L-leucine in the cytoplasm. Hydrolysis of L-alanyl-L-leucine (EC 3.4.11.23), encoded by Paeniclostridium_sordellii_R32462__.RAST.CDS.1465 or Paeniclostridium_sordellii_R32462__.RAST.CDS.42 or Paeniclostridium_sordellii_R32462__.RAST.CDS.1998 or Paeniclostridium_sordellii_R32462__.RAST.CDS.585 or Paeniclostridium_sordellii_R32462__.RAST.CDS.2435 or Paeniclostridium_sordellii_R32462__.RAST.CDS.2911 or Paeniclostridium_sordellii_R32462__.RAST.CDS.875. MetaNetX MNXR14387.
- L-alanyl-L-threonine + H2O ⇌ L-alanine + L-threonine in the cytoplasm. Hydrolysis of L-alanyl-L-threonine (EC 3.4.11.23), encoded by Paeniclostridium_sordellii_R32462__.RAST.CDS.1465 or Paeniclostridium_sordellii_R32462__.RAST.CDS.42 or Paeniclostridium_sordellii_R32462__.RAST.CDS.585 or Paeniclostridium_sordellii_R32462__.RAST.CDS.2435 or Paeniclostridium_sordellii_R32462__.RAST.CDS.1998 or Paeniclostridium_sordellii_R32462__.RAST.CDS.2911 or Paeniclostridium_sordellii_R32462__.RAST.CDS.875. MetaNetX MNXR80879.
- H2O + L-methionyl-L-alanine ⇌ L-alanine + L-methionine in the cytoplasm. Hydrolysis of L-methionyl-L-alanine (EC 3.4.11.23), encoded by Paeniclostridium_sordellii_R32462__.RAST.CDS.1465 or Paeniclostridium_sordellii_R32462__.RAST.CDS.42 or Paeniclostridium_sordellii_R32462__.RAST.CDS.585 or Paeniclostridium_sordellii_R32462__.RAST.CDS.2435 or Paeniclostridium_sordellii_R32462__.RAST.CDS.1998 or Paeniclostridium_sordellii_R32462__.RAST.CDS.2911 or Paeniclostridium_sordellii_R32462__.RAST.CDS.875. MetaNetX MNXR80876.
- Glycyl-L-methionine + H2O ⇌ Glycine + L-methionine in the cytoplasm. Hydrolysis of Glycyl-L-methionine (EC 3.4.11.23), encoded by Paeniclostridium_sordellii_R32462__.RAST.CDS.42 or Paeniclostridium_sordellii_R32462__.RAST.CDS.1465 or Paeniclostridium_sordellii_R32462__.RAST.CDS.1998 or Paeniclostridium_sordellii_R32462__.RAST.CDS.585 or Paeniclostridium_sordellii_R32462__.RAST.CDS.2435 or Paeniclostridium_sordellii_R32462__.RAST.CDS.2911 or Paeniclostridium_sordellii_R32462__.RAST.CDS.875. MetaNetX MNXR63965.
- Glycyl-L-asparagine + H2O ⇌ L-asparagine + Glycine in the cytoplasm. Hydrolysis of Glycyl-L-asparagine (EC 3.4.11.23), encoded by Paeniclostridium_sordellii_R32462__.RAST.CDS.42 or Paeniclostridium_sordellii_R32462__.RAST.CDS.1465 or Paeniclostridium_sordellii_R32462__.RAST.CDS.2435 or Paeniclostridium_sordellii_R32462__.RAST.CDS.585 or Paeniclostridium_sordellii_R32462__.RAST.CDS.1998 or Paeniclostridium_sordellii_R32462__.RAST.CDS.2911 or Paeniclostridium_sordellii_R32462__.RAST.CDS.875. MetaNetX MNXR63971.
- Glycyl-L-aspartate + H2O ⇌ L-aspartate + Glycine in the cytoplasm. Hydrolysis of Glycyl-L-aspartate (EC 3.4.11.23), encoded by Paeniclostridium_sordellii_R32462__.RAST.CDS.42 or Paeniclostridium_sordellii_R32462__.RAST.CDS.1465 or Paeniclostridium_sordellii_R32462__.RAST.CDS.2435 or Paeniclostridium_sordellii_R32462__.RAST.CDS.585 or Paeniclostridium_sordellii_R32462__.RAST.CDS.1998 or Paeniclostridium_sordellii_R32462__.RAST.CDS.2911 or Paeniclostridium_sordellii_R32462__.RAST.CDS.875. MetaNetX MNXR63975.
- Glycyl-L-glutamine + H2O ⇌ L-glutamine + Glycine in the cytoplasm. Hydrolysis of Glycyl-L-glutamine (EC 3.4.11.23), encoded by Paeniclostridium_sordellii_R32462__.RAST.CDS.42 or Paeniclostridium_sordellii_R32462__.RAST.CDS.1465 or Paeniclostridium_sordellii_R32462__.RAST.CDS.585 or Paeniclostridium_sordellii_R32462__.RAST.CDS.2435 or Paeniclostridium_sordellii_R32462__.RAST.CDS.1998 or Paeniclostridium_sordellii_R32462__.RAST.CDS.2911 or Paeniclostridium_sordellii_R32462__.RAST.CDS.875. MetaNetX MNXR63972.
- Glycyl-L-glutamate + H2O ⇌ L-glutamate + Glycine in the cytoplasm. Hydrolysis of Glycyl-L-glutamate (EC 3.4.11.23), encoded by Paeniclostridium_sordellii_R32462__.RAST.CDS.1465 or Paeniclostridium_sordellii_R32462__.RAST.CDS.42 or Paeniclostridium_sordellii_R32462__.RAST.CDS.2435 or Paeniclostridium_sordellii_R32462__.RAST.CDS.585 or Paeniclostridium_sordellii_R32462__.RAST.CDS.1998 or Paeniclostridium_sordellii_R32462__.RAST.CDS.2911 or Paeniclostridium_sordellii_R32462__.RAST.CDS.875. MetaNetX MNXR63973.
- Glycylleucine + H2O ⇌ Glycine + L-leucine in the cytoplasm. Hydrolysis of Glycylleucine (EC 3.4.11.2), encoded by Paeniclostridium_sordellii_R32462__.RAST.CDS.42 or Paeniclostridium_sordellii_R32462__.RAST.CDS.1465 or Paeniclostridium_sordellii_R32462__.RAST.CDS.1998 or Paeniclostridium_sordellii_R32462__.RAST.CDS.585 or Paeniclostridium_sordellii_R32462__.RAST.CDS.2435 or Paeniclostridium_sordellii_R32462__.RAST.CDS.2911 or Paeniclostridium_sordellii_R32462__.RAST.CDS.875. MetaNetX MNXR100349.
- Glycylphenylalanine + H2O ⇌ Glycine + L-phenylalanine in the cytoplasm. Hydrolysis of Glycylphenylalanine (EC 3.4.11.2), encoded by Paeniclostridium_sordellii_R32462__.RAST.CDS.1465 or Paeniclostridium_sordellii_R32462__.RAST.CDS.42 or Paeniclostridium_sordellii_R32462__.RAST.CDS.585 or Paeniclostridium_sordellii_R32462__.RAST.CDS.2435 or Paeniclostridium_sordellii_R32462__.RAST.CDS.1998 or Paeniclostridium_sordellii_R32462__.RAST.CDS.2911 or Paeniclostridium_sordellii_R32462__.RAST.CDS.875. MetaNetX MNXR100357.
- Glycylproline + H2O ⇌ Glycine + L-proline in the cytoplasm. Hydrolysis of Prolylglycine (EC 3.4.13.18), encoded by Paeniclostridium_sordellii_R32462__.RAST.CDS.1465 or Paeniclostridium_sordellii_R32462__.RAST.CDS.42 or Paeniclostridium_sordellii_R32462__.RAST.CDS.2435 or Paeniclostridium_sordellii_R32462__.RAST.CDS.585 or Paeniclostridium_sordellii_R32462__.RAST.CDS.1998 or Paeniclostridium_sordellii_R32462__.RAST.CDS.2911 or Paeniclostridium_sordellii_R32462__.RAST.CDS.875. MetaNetX MNXR100360.
- Glycyl-L-tyrosine + H2O ⇌ Glycine + L-tyrosine in the cytoplasm. Hydrolysis of Glycyl-L-tyrosine (EC 3.4.11.23), encoded by Paeniclostridium_sordellii_R32462__.RAST.CDS.42 or Paeniclostridium_sordellii_R32462__.RAST.CDS.1465 or Paeniclostridium_sordellii_R32462__.RAST.CDS.2435 or Paeniclostridium_sordellii_R32462__.RAST.CDS.585 or Paeniclostridium_sordellii_R32462__.RAST.CDS.1998 or Paeniclostridium_sordellii_R32462__.RAST.CDS.2911 or Paeniclostridium_sordellii_R32462__.RAST.CDS.875. MetaNetX MNXR29607.
- Gly-Cys + H2O → L-cysteine + Glycine in the cytoplasm. Gly-Cys aminopeptidase, encoded by Paeniclostridium_sordellii_R32462__.RAST.CDS.1465 or Paeniclostridium_sordellii_R32462__.RAST.CDS.42 or Paeniclostridium_sordellii_R32462__.RAST.CDS.1998 or Paeniclostridium_sordellii_R32462__.RAST.CDS.2435 or Paeniclostridium_sordellii_R32462__.RAST.CDS.585 or Paeniclostridium_sordellii_R32462__.RAST.CDS.2911 or Paeniclostridium_sordellii_R32462__.RAST.CDS.875. MetaNetX MNXR29604.

Genes: Paeniclostridium_sordellii_R32462__.RAST.CDS.42, Paeniclostridium_sordellii_R32462__.RAST.CDS.1465, Paeniclostridium_sordellii_R32462__.RAST.CDS.1998, Paeniclostridium_sordellii_R32462__.RAST.CDS.2435, Paeniclostridium_sordellii_R32462__.RAST.CDS.585, Paeniclostridium_sordellii_R32462__.RAST.CDS.2911, Paeniclostridium_sordellii_R32462__.RAST.CDS.875